Pathway: Steroid biosynthesis - Podarcis raffonei (Aeolian wall lizard)
KEGG pathway praf00100
Organism: Podarcis raffonei (Aeolian wall lizard) (Eukaryotes > Animals > Reptiles > Squamata)
The steps and any description are KEGG's general ones. This genome's genes are matched to them by orthology.
Class: Metabolism > Lipid metabolism

Cholesterol biosynthesis, FPP => cholesterol (module M00101, complete in this genome)
1) trans,trans-Farnesyl diphosphate => Presqualene diphosphate. 2 trans,trans-Farnesyl diphosphate <=> Diphosphate + Presqualene diphosphate (R00702, EC 2.5.1.21). Catalysed by farnesyl-diphosphate farnesyltransferase: FDFT1 (128411411).
2) Presqualene diphosphate => Squalene. Presqualene diphosphate + NADPH + H+ <=> Diphosphate + Squalene + NADP+ (R02872, EC 2.5.1.21). Catalysed by farnesyl-diphosphate farnesyltransferase: FDFT1.
3) Squalene => (S)-2,3-Epoxysqualene. Squalene + Oxygen + [Reduced NADPH---hemoprotein reductase] <=> (S)-2,3-Epoxysqualene + [Oxidized NADPH---hemoprotein reductase] + H2O (R02874, EC 1.14.14.17). Catalysed by squalene monooxygenase: SQLE (128417086).
4) (S)-2,3-Epoxysqualene <=> Lanosterol (R03199, EC 5.4.99.7). Catalysed by lanosterol synthase: LSS (128400306), 128415723, 128415724.
5) Lanosterol => 4,4-Dimethyl-5alpha-cholesta-8,14,24-trien-3beta-ol. Lanosterol + 3 [Reduced NADPH---hemoprotein reductase] + 3 Oxygen <=> 4,4-Dimethyl-5alpha-cholesta-8,14,24-trien-3beta-ol + Formate + 3 [Oxidized NADPH---hemoprotein reductase] + 4 H2O (R05640, EC 1.14.14.154). Catalysed by sterol 14alpha-demethylase: 128398336.
6) 4,4-Dimethyl-5alpha-cholesta-8,14,24-trien-3beta-ol => 14-Demethyllanosterol. 14-Demethyllanosterol + NADP+ <=> 4,4-Dimethyl-5alpha-cholesta-8,14,24-trien-3beta-ol + NADPH + H+ (R05639, EC 1.3.1.70). Catalysed by Delta14-sterol reductase: TM7SF2 (128403761); Delta14-sterol reductase (lamin-B receptor): LBR (128411070).
7) 14-Demethyllanosterol => 4alpha-Methylzymosterol-4-carboxylate. 14-Demethyllanosterol + 6 Ferrocytochrome b5 + 3 Oxygen + 6 H+ <=> 4alpha-Methylzymosterol-4-carboxylate + 6 Ferricytochrome b5 + 4 H2O (R07509, EC 1.14.18.9). Catalysed by methylsterol monooxygenase: MSMO1 (128420887).
8) 4alpha-Methylzymosterol-4-carboxylate => 3-Keto-4-methylzymosterol. 4alpha-Methylzymosterol-4-carboxylate + NADP+ <=> 3-Keto-4-methylzymosterol + NADPH + H+ + CO2 (R07494, EC 1.1.1.170). Catalysed by sterol-4alpha-carboxylate 3-dehydrogenase (decarboxylating): NSDHL (128406295).
9) 3-Keto-4-methylzymosterol => 4alpha-Methylzymosterol. 3-Keto-4-methylzymosterol + NADPH + H+ <=> 4alpha-Methylzymosterol + NADP+ (R07495, EC 1.1.1.270). Catalysed by 17beta-estradiol 17-dehydrogenase / 3beta-hydroxysteroid 3-dehydrogenase: HSD17B7 (128415224).
10) 4alpha-Methylzymosterol => 4alpha-Carboxy-5alpha-cholesta-8,24-dien-3beta-ol. 4alpha-Methylzymosterol + 6 Ferrocytochrome b5 + 3 Oxygen + 6 H+ <=> 4alpha-Carboxy-5alpha-cholesta-8,24-dien-3beta-ol + 6 Ferricytochrome b5 + 4 H2O (R12403, EC 1.14.18.9). Catalysed by methylsterol monooxygenase: MSMO1.
11) 4alpha-Carboxy-5alpha-cholesta-8,24-dien-3beta-ol => Zymosterone. 4alpha-Carboxy-5alpha-cholesta-8,24-dien-3beta-ol + NADP+ <=> Zymosterone + NADPH + H+ + CO2 (R12404, EC 1.1.1.170). Catalysed by sterol-4alpha-carboxylate 3-dehydrogenase (decarboxylating): NSDHL.
12) Zymosterone => Zymosterol. Zymosterone + NADPH + H+ <=> Zymosterol + NADP+ (R12405, EC 1.1.1.270). Catalysed by 17beta-estradiol 17-dehydrogenase / 3beta-hydroxysteroid 3-dehydrogenase: HSD17B7.
13) Zymosterol <=> 5alpha-Cholest-8-en-3beta-ol. Zymosterol + NADPH + H+ <=> 5alpha-Cholest-8-en-3beta-ol + NADP+ (R07498, EC 1.3.1.72). Catalysed by Delta24-sterol reductase: DHCR24 (128415721).
14) 5alpha-Cholest-8-en-3beta-ol => Lathosterol. Lathosterol <=> 5alpha-Cholest-8-en-3beta-ol (R03353, EC 5.3.3.5). Catalysed by cholestenol Delta-isomerase: EBP (128405056).
15) Lathosterol => 7-Dehydrocholesterol. Lathosterol + 2 Ferrocytochrome b5 + Oxygen + 2 H+ <=> 7-Dehydrocholesterol + 2 Ferricytochrome b5 + 2 H2O (R07215, EC 1.14.19.20). Catalysed by Delta7-sterol 5-desaturase: SC5D (128403123).
16) 7-Dehydrocholesterol => Cholesterol. Cholesterol + NAD+ <=> 7-Dehydrocholesterol + NADH + H+ (R01451, EC 1.3.1.21). Catalysed by 7-dehydrocholesterol reductase: DHCR7 (128414105). Alternatively: Cholesterol + NADP+ <=> 7-Dehydrocholesterol + NADPH + H+ (R01456, EC 1.3.1.21). Catalysed by 7-dehydrocholesterol reductase: DHCR7.

Cholecalciferol biosynthesis (module M00103, complete in this genome)
1) 7-Dehydrocholesterol => Vitamin D3. 7-Dehydrocholesterol + hn <=> Vitamin D3 (R03311). Non-enzymatic.
2) Vitamin D3 => Calcidiol. Calcidiol + [Oxidized NADPH---hemoprotein reductase] + H2O <=> Vitamin D3 + [Reduced NADPH---hemoprotein reductase] + Oxygen (R03611, EC 1.14.14.24). Catalysed by vitamin D 25-hydroxylase: 128415685.
3) Calcidiol => Calcitriol. Calcidiol + 2 Reduced adrenal ferredoxin + 2 H+ + Oxygen <=> Calcitriol + Oxidized adrenal ferredoxin + H2O (R03610, EC 1.14.15.18). Catalysed by calcidiol 1-monooxygenase (25-hydroxyvitamin D3 1alpha-hydroxylase): 128405812.

Further reactions
- Obtusifoliol => 4alpha-Methyl-5alpha-ergosta-8,14,24(28)-trien-3beta-ol. Obtusifoliol + 3 [Reduced NADPH---hemoprotein reductase] + 3 Oxygen <=> 4alpha-Methyl-5alpha-ergosta-8,14,24(28)-trien-3beta-ol + Formate + 3 [Oxidized NADPH---hemoprotein reductase] + 4 H2O (R05731, EC 1.14.14.154). Catalysed by sterol 14alpha-demethylase: 128398336.
- 4alpha-Methyl-5alpha-ergosta-8,14,24(28)-trien-3beta-ol => 4alpha-Methylfecosterol. 4alpha-Methyl-5alpha-ergosta-8,14,24(28)-trien-3beta-ol + NADPH + H+ <=> 4alpha-Methylfecosterol + NADP+ (R07483, EC 1.3.1.70). Catalysed by Delta14-sterol reductase: TM7SF2.
- 4alpha-Methylfecosterol <=> 24-Methylenelophenol (R07484, EC 5.3.3.5). Catalysed by cholestenol Delta-isomerase: EBP.
- Delta7-Avenasterol => 5-Dehydroavenasterol. Delta7-Avenasterol + 2 Ferrocytochrome b5 + Oxygen + 2 H+ <=> 5-Dehydroavenasterol + 2 Ferricytochrome b5 + 2 H2O (R07486, EC 1.14.19.20). Catalysed by Delta7-sterol 5-desaturase: SC5D.
- 5-Dehydroavenasterol <=> Isofucosterol (R07487, EC 1.3.1.21). Catalysed by 7-dehydrocholesterol reductase: DHCR7.
- Isofucosterol => beta-Sitosterol. Isofucosterol + NADPH + H+ <=> beta-Sitosterol + NADP+ (R07488, EC 1.3.1.-). Catalysed by Delta24-sterol reductase: DHCR24.
- Episterol => 5-Dehydroepisterol. Episterol + 2 Ferrocytochrome b5 + Oxygen + 2 H+ <=> 5-Dehydroepisterol + 2 Ferricytochrome b5 + 2 H2O (R07491, EC 1.14.19.20). Catalysed by Delta7-sterol 5-desaturase: SC5D.
- 5-Dehydroepisterol <=> 24-Methylenecholesterol (R07492, EC 1.3.1.21). Catalysed by 7-dehydrocholesterol reductase: DHCR7.
- 24-Methylenecholesterol => Campesterol. 24-Methylenecholesterol + NADPH + H+ <=> Campesterol + NADP+ (R07493, EC 1.3.1.-). Catalysed by Delta24-sterol reductase: DHCR24.
- Episterol => 5,7,24(28)-Ergostatrienol. Episterol + 2 Ferrocytochrome b5 + Oxygen + 2 H+ <=> 5,7,24(28)-Ergostatrienol + 2 Ferricytochrome b5 + 2 H2O (R07505). Catalysed by Delta7-sterol 5-desaturase: SC5D.
- 24-Methylenecholesterol => 24-epi-Campesterol. 24-Methylenecholesterol + NADPH + H+ <=> 24-epi-Campesterol + NADP+ (R11096, EC 1.3.1.-). Catalysed by Delta24-sterol reductase: DHCR24.
- Lanosterol <=> 24,25-Dihydrolanosterol. Lanosterol + NADPH + H+ <=> 24,25-Dihydrolanosterol + NADP+ (R03689, EC 1.3.1.72). Catalysed by Delta24-sterol reductase: DHCR24.
- Lanosterol => 4,4-Dimethyl-5alpha-cholesta-8,14,24-trien-3beta-ol. Lanosterol + 6 Reduced ferredoxin + 6 H+ + 3 Oxygen <=> 4,4-Dimethyl-5alpha-cholesta-8,14,24-trien-3beta-ol + Formate + 6 Oxidized ferredoxin + 4 H2O (R12323, EC 1.14.15.36). Catalysed by sterol 14alpha-demethylase: 128398336.
- 14-Demethyllanosterol <=> 4,4-Dimethyl-5alpha-cholesta-8-en-3beta-ol. 14-Demethyllanosterol + NADPH + H+ <=> 4,4-Dimethyl-5alpha-cholesta-8-en-3beta-ol + NADP+ (R07499, EC 1.3.1.72). Catalysed by Delta24-sterol reductase: DHCR24.
- Zymosterol <=> 5alpha-Cholesta-7,24-dien-3beta-ol (R04804, EC 5.3.3.5). Catalysed by cholestenol Delta-isomerase: EBP.
- 7-Dehydrodesmosterol <=> 7-Dehydrocholesterol. 7-Dehydrodesmosterol + NADPH + H+ <=> 7-Dehydrocholesterol + NADP+ (R07507, EC 1.3.1.72). Catalysed by Delta24-sterol reductase: DHCR24.
- Lathosterol <=> 5alpha-Cholesta-7,24-dien-3beta-ol. Lathosterol + NADP+ <=> 5alpha-Cholesta-7,24-dien-3beta-ol + NADPH + H+ (R05703, EC 1.3.1.72). Catalysed by Delta24-sterol reductase: DHCR24.
- Cholesterol <=> Desmosterol. Cholesterol + NADP+ <=> Desmosterol + H+ + NADPH (R01457, EC 1.3.1.72). Catalysed by Delta24-sterol reductase: DHCR24.
- Cholesterol <=> Cholesterol ester. Acyl-CoA + Cholesterol <=> CoA + Cholesterol ester (R01461, EC 2.3.1.26). Catalysed by sterol O-acyltransferase: 128415270, 128415290.
- Cholesterol ester => Cholesterol. Cholesterol ester + H2O <=> Cholesterol + Fatty acid (R01462, EC 3.1.1.13). Catalysed by lysosomal acid lipase/cholesteryl ester hydrolase: 128414021; bile salt-stimulated lipase: CEL (128406360).
- Calcidiol => Secalciferol. Calcidiol + 2 Reduced adrenal ferredoxin + 2 H+ + Oxygen <=> Secalciferol + 2 Oxidized adrenal ferredoxin + H2O (R09516, EC 1.14.15.16). Catalysed by vitamin D3 24-hydroxylase: 128416477.
- Calcitriol => Calcitetrol. Calcitriol + 2 Reduced adrenal ferredoxin + 2 H+ + Oxygen <=> Calcitetrol + 2 Oxidized adrenal ferredoxin + H2O (R09515, EC 1.14.15.16). Catalysed by vitamin D3 24-hydroxylase: 128416477.

Modules complete in this genome
- Cholecalciferol biosynthesis (M00103)
- Cholesterol biosynthesis, FPP => cholesterol (M00101)
